Pathway: Galactose metabolism - Entomomonas asaccharolytica
KEGG pathway eaz00052
Organism: Entomomonas asaccharolytica (Prokaryotes > Bacteria > other Gammaproteobacteria > Entomomonas)
Derived from the reference map by orthology, which does not show that the pathway is active here.
Class: Metabolism > Carbohydrate metabolism

[Reactions]
- UDP-alpha-D-galactose <=> UDP-glucose. UDP-glucose <=> UDP-alpha-D-galactose (R00291, EC 5.1.3.2). Catalysed by UDP-glucose 4-epimerase: galE (JHT90_05315).
- D-Glucose 1-phosphate <=> UDP-glucose. UTP + D-Glucose 1-phosphate <=> Diphosphate + UDP-glucose (R00289, EC 2.7.7.9). Catalysed by UTP--glucose-1-phosphate uridylyltransferase: galU (JHT90_12045).
